Organism: Lawsonibacter faecis. Proteins placed by automatic annotation (unreviewed entries).

Sub-pathway: L-valine from pyruvate
Step 1 of 4: acetolactate synthase (EC 2.2.1.6). Genes: ilvB (H8S62_01040, A0A8J6JGC9), ilvN (H8S62_01045, A0A8J6JHZ7)
  2 pyruvate + H(+) = (2S)-2-acetolactate + CO2 [RHEA:25249]
Step 2 of 4: ketol-acid reductoisomerase (NADP(+)) (EC 1.1.1.86); ketol-acid reductoisomerase [NAD(P)(+)] (EC 1.1.1.383). Genes: ilvC (H8S62_01050, A0A8J6JIR0)
  (2R)-2,3-dihydroxy-3-methylbutanoate + NADP(+) = (2S)-2-acetolactate + NADPH + H(+) [RHEA:22068]
  (2R,3R)-2,3-dihydroxy-3-methylpentanoate + NADP(+) = (S)-2-ethyl-2-hydroxy-3-oxobutanoate + NADPH + H(+) [RHEA:13493]
Step 3 of 4: dihydroxy-acid dehydratase (EC 4.2.1.9). Genes: ilvD (H8S62_01070, A0A8J6JIZ5)
  (2R,3R)-2,3-dihydroxy-3-methylpentanoate = (S)-3-methyl-2-oxopentanoate + H2O [RHEA:27694]
  (2R)-2,3-dihydroxy-3-methylbutanoate = 3-methyl-2-oxobutanoate + H2O [RHEA:24809]
Step 4 of 4: branched-chain-amino-acid transaminase (EC 2.6.1.42). Genes: H8S62_06765 (A0A8J6JM37)
  L-valine + 2-oxoglutarate = 3-methyl-2-oxobutanoate + L-glutamate [RHEA:24813]
  L-leucine + 2-oxoglutarate = 4-methyl-2-oxopentanoate + L-glutamate [RHEA:18321]
  L-isoleucine + 2-oxoglutarate = (S)-3-methyl-2-oxopentanoate + L-glutamate [RHEA:24801]

Pathway: L-valine biosynthesis (amino-acid biosynthesis) in Lawsonibacter faecis.
